# Cellular respiration > oxidative phosphorylation > NADH dehydrogenase complex > non-core modules > alpha subcomplex > component NDUFA1

Organism: Oryza brachyantha
Source: MapMan bin assignment (PLAZA 5.0)

Genes assigned to this bin (1):
- OB05G28030

Identifier: 2.4.1.4.1.1
Parent bin: Cellular respiration > oxidative phosphorylation > NADH dehydrogenase complex > non-core modules > alpha subcomplex
